Zpz_sc00097.1.g00820.1.sm.mkhc targets (part 3 of 5)
Zoysia pacifica, PlantRegMap

Method: promoter motif matches that lie in conserved elements or pass the FunTFBS conservation filter

Targets with a motif in a conserved element, continued:
Zpz_sc03118.1.g00060.1.sm.mk, Zpz_sc00842.1.g00060.1.am.mkhc, Zpz_sc00108.1.g00170.1.sm.mkhc, Zpz_sc01064.1.g00220.1.sm.mk, Zpz_sc00377.1.g00090.1.sm.mkhc, Zpz_sc04633.1.g00050.1.sm.mk, Zpz_sc00780.1.g00130.1.sm.mkhc, Zpz_sc01879.1.g00190.1.sm.mkhc, Zpz_sc00142.1.g00610.1.am.mk, Zpz_sc00016.1.g01490.1.sm.mkhc, Zpz_sc02621.1.g00100.1.sm.mk, Zpz_sc01192.1.g00200.1.sm.mkhc, Zpz_sc00669.1.g00050.1.es.mkhc, Zpz_sc00034.1.g00660.1.am.mk, Zpz_sc02206.1.g00080.1.am.mk, Zpz_sc00016.1.g00950.1.sm.mkhc, Zpz_sc02558.1.g00050.1.sm.mkhc, Zpz_sc00699.1.g00390.1.am.mkhc, Zpz_sc00448.1.g00090.1.sm.mkhc, Zpz_sc00032.1.g00720.1.am.mkhc, Zpz_sc00389.1.g00240.1.am.mk, Zpz_sc02816.1.g00060.1.am.mk, Zpz_sc00684.1.g00130.1.am.mk, Zpz_sc00685.1.g00090.1.am.mk, Zpz_sc03188.1.g00050.1.am.mk,
Zpz_sc01086.1.g00160.1.am.mkhc, Zpz_sc00110.1.g00660.1.sm.mk, Zpz_sc00382.1.g00320.1.sm.mkhc, Zpz_sc00080.1.g00220.1.am.mkhc, Zpz_sc00350.1.g00060.1.am.mk, Zpz_sc00844.1.g00200.1.sm.mkhc, Zpz_sc00675.1.g00130.1.am.mk, Zpz_sc00779.1.g00250.1.sm.mk, Zpz_sc00391.1.g00130.1.am.mk, Zpz_sc00015.1.g00720.1.sm.mkhc, Zpz_sc02614.1.g00050.1.sm.mkhc, Zpz_sc00267.1.g00380.1.am.mkhc, Zpz_sc00804.1.g00280.1.am.mk, Zpz_sc00155.1.g00270.1.sm.mkhc, Zpz_sc01022.1.g00110.1.am.mk, Zpz_sc03760.1.g00040.1.sm.mk, Zpz_sc00121.1.g00510.1.sm.mk, Zpz_sc00284.1.g00250.1.sm.mkhc, Zpz_sc00034.1.g00040.1.sm.mk, Zpz_sc03052.1.g00030.1.sm.mkhc, Zpz_sc00045.1.g00040.1.sm.mkhc, Zpz_sc00775.1.g00010.1.am.mk, Zpz_sc00477.1.g00100.1.sm.mkhc, Zpz_sc01647.1.g00060.1.sm.mkhc, Zpz_sc00896.1.g00110.1.sm.mkhc,
Zpz_sc00039.1.g00610.1.am.mk, Zpz_sc03085.1.g00010.1.sm.mkhc, Zpz_sc00146.1.g00560.1.sm.mk, Zpz_sc01241.1.g00030.1.sm.mk, Zpz_sc01130.1.g00150.1.sm.mk, Zpz_sc00003.1.g01510.1.sm.mkhc, Zpz_sc00274.1.g00320.1.sm.mkhc, Zpz_sc01605.1.g00040.1.sm.mkhc, Zpz_sc02100.1.g00020.1.am.mk, Zpz_sc00745.1.g00230.1.sm.mkhc, Zpz_sc03840.1.g00030.1.am.mk, Zpz_sc02864.1.g00080.1.am.mkhc, Zpz_sc03906.1.g00040.1.sm.mkhc, Zpz_sc03392.1.g00020.1.am.mkhc, Zpz_sc01264.1.g00150.1.sm.mk, Zpz_sc00526.1.g00030.1.sm.mkhc, Zpz_sc01121.1.g00050.1.sm.mk, Zpz_sc01746.1.g00050.1.am.mk, Zpz_sc00077.1.g00190.1.sm.mkhc, Zpz_sc00016.1.g00660.1.sm.mkhc, Zpz_sc03144.1.g00090.1.am.mk, Zpz_sc00004.1.g00800.1.am.mk, Zpz_sc02856.1.g00010.1.am.mk, Zpz_sc00209.1.g00300.1.am.mk, Zpz_sc02137.1.g00040.1.sm.mkhc,
Zpz_sc00121.1.g00680.1.sm.mkhc, Zpz_sc04860.1.g00030.1.sm.mk, Zpz_sc00764.1.g00050.1.sm.mk, Zpz_sc00219.1.g00150.1.sm.mkhc, Zpz_sc00517.1.g00260.1.sm.mkhc, Zpz_sc02171.1.g00070.1.sm.mk, Zpz_sc01653.1.g00030.1.sm.mk, Zpz_sc00270.1.g00050.1.am.mk, Zpz_sc01761.1.g00150.1.sm.mkhc, Zpz_sc00111.1.g00440.1.sm.mkhc, Zpz_sc03314.1.g00060.1.sm.mk, Zpz_sc00276.1.g00240.1.am.mk, Zpz_sc00001.1.g03080.1.sm.mk, Zpz_sc03112.1.g00040.1.am.mk, Zpz_sc01556.1.g00140.1.am.mkhc, Zpz_sc02786.1.g00050.1.am.mk, Zpz_sc00020.1.g00640.1.sm.mkhc, Zpz_sc05368.1.g00010.1.sm.mk, Zpz_sc00127.1.g00480.1.sm.mkhc, Zpz_sc01163.1.g00230.1.sm.mkhc, Zpz_sc00150.1.g00260.1.am.mk, Zpz_sc00237.1.g00360.1.am.mk, Zpz_sc04158.1.g00050.1.am.mk, Zpz_sc01653.1.g00020.1.am.mk, Zpz_sc00945.1.g00110.1.sm.mkhc,
Zpz_sc00899.1.g00130.1.am.mk, Zpz_sc00310.1.g00080.1.sm.mk, Zpz_sc02732.1.g00060.1.sm.mkhc, Zpz_sc01627.1.g00060.1.sm.mkhc, Zpz_sc00299.1.g00170.1.sm.mk, Zpz_sc02414.1.g00150.1.sm.mkhc, Zpz_sc02709.1.g00070.1.sm.mkhc, Zpz_sc01039.1.g00160.1.sm.mkhc, Zpz_sc01211.1.g00280.1.es.mkhc, Zpz_sc00304.1.g00020.1.sm.mkhc, Zpz_sc00351.1.g00090.1.sm.mkhc, Zpz_sc00124.1.g00450.1.sm.mkhc, Zpz_sc00802.1.g00140.1.sm.mkhc, Zpz_sc00251.1.g00030.1.sm.mkhc, Zpz_sc00550.1.g00290.1.sm.mk, Zpz_sc01425.1.g00200.1.am.mk, Zpz_sc00214.1.g00090.1.sm.mk, Zpz_sc02112.1.g00160.1.sm.mkhc, Zpz_sc00055.1.g00260.1.sm.mkhc, Zpz_sc00002.1.g01170.1.am.mk, Zpz_sc05023.1.g00010.1.am.mk, Zpz_sc00264.1.g00040.1.am.mk, Zpz_sc00097.1.g00440.1.sm.mkhc, Zpz_sc01846.1.g00050.1.sm.mk, Zpz_sc02460.1.g00010.1.am.mk,
Zpz_sc00911.1.g00260.1.sm.mk, Zpz_sc00279.1.g00110.1.sm.mkhc, Zpz_sc02786.1.g00020.1.am.mkhc, Zpz_sc00066.1.g00060.1.sm.mk, Zpz_sc00151.1.g00030.1.am.mk, Zpz_sc02851.1.g00110.1.sm.mk, Zpz_sc00370.1.g00010.1.sm.mkhc, Zpz_sc03085.1.g00070.1.am.mkhc, Zpz_sc02777.1.g00060.1.sm.mkhc, Zpz_sc00863.1.g00020.1.sm.mkhc, Zpz_sc01658.1.g00120.1.sm.mkhc, Zpz_sc00355.1.g00310.1.am.mkhc, Zpz_sc05037.1.g00030.1.sm.mk, Zpz_sc01986.1.g00070.1.am.mk, Zpz_sc00057.1.g00450.1.am.mkhc, Zpz_sc01184.1.g00080.1.am.mk, Zpz_sc02958.1.g00010.1.sm.mkhc, Zpz_sc02108.1.g00060.1.am.mk, Zpz_sc00304.1.g00370.1.am.mk, Zpz_sc00466.1.g00010.1.sm.mk, Zpz_sc00107.1.g00380.1.sm.mk, Zpz_sc02440.1.g00100.1.am.mk, Zpz_sc00095.1.g00610.1.sm.mk, Zpz_sc00245.1.g00150.1.am.mk, Zpz_sc01312.1.g00060.1.sm.mk,
Zpz_sc00718.1.g00060.1.sm.mkhc, Zpz_sc01269.1.g00190.1.es.mkhc, Zpz_sc00244.1.g00050.1.am.mk, Zpz_sc00066.1.g00010.1.sm.mk, Zpz_sc02964.1.g00030.1.sm.mkhc, Zpz_sc00057.1.g00260.1.am.mk, Zpz_sc00393.1.g00010.1.sm.mk, Zpz_sc00410.1.g00160.1.sm.mk, Zpz_sc00095.1.g00200.1.sm.mkhc, Zpz_sc00032.1.g00790.1.am.mkhc, Zpz_sc01120.1.g00050.1.sm.mkhc, Zpz_sc00039.1.g00700.1.sm.mkhc, Zpz_sc00124.1.g00590.1.sm.mkhc, Zpz_sc01084.1.g00100.1.sm.mkhc, Zpz_sc02395.1.g00010.1.am.mk, Zpz_sc00420.1.g00200.1.am.mk, Zpz_sc00406.1.g00280.1.am.mk, Zpz_sc00461.1.g00160.1.sm.mkhc, Zpz_sc00017.1.g00250.1.sm.mkhc, Zpz_sc00940.1.g00150.1.sm.mkhc, Zpz_sc00011.1.g00830.1.am.mkhc, Zpz_sc00242.1.g00140.1.am.mk, Zpz_sc00183.1.g00010.1.am.mk, Zpz_sc01482.1.g00200.1.sm.mkhc, Zpz_sc02742.1.g00040.1.am.mk,
Zpz_sc01394.1.g00170.1.sm.mkhc, Zpz_sc00135.1.g00130.1.sm.mkhc, Zpz_sc02285.1.g00030.1.sm.mkhc, Zpz_sc00026.1.g00540.1.am.mk, Zpz_sc00017.1.g00270.1.am.mk, Zpz_sc00382.1.g00060.1.sm.mk, Zpz_sc00004.1.g01260.1.sm.mkhc, Zpz_sc01136.1.g00020.1.am.mk, Zpz_sc00998.1.g00080.1.am.mk, Zpz_sc00109.1.g00150.1.sm.mk, Zpz_sc00857.1.g00190.1.sm.mkhc, Zpz_sc00366.1.g00080.1.am.mk, Zpz_sc00277.1.g00390.1.sm.mkhc, Zpz_sc00050.1.g00230.1.sm.mkhc, Zpz_sc00304.1.g00230.1.sm.mk, Zpz_sc01489.1.g00010.1.am.mkhc, Zpz_sc00840.1.g00020.1.am.mk, Zpz_sc00636.1.g00060.1.am.mk, Zpz_sc00560.1.g00200.1.am.mk, Zpz_sc00579.1.g00150.1.sm.mkhc, Zpz_sc01770.1.g00030.1.sm.mk, Zpz_sc04621.1.g00020.1.sm.mkhc, Zpz_sc00041.1.g00460.1.sm.mk, Zpz_sc04150.1.g00020.1.am.mkhc, Zpz_sc00591.1.g00210.1.sm.mkhc,
Zpz_sc01543.1.g00040.1.am.mk, Zpz_sc00172.1.g00510.1.am.mk, Zpz_sc04010.1.g00020.1.sm.mkhc, Zpz_sc01841.1.g00090.1.am.mk, Zpz_sc00001.1.g00080.1.am.mk, Zpz_sc00886.1.g00070.1.am.mk, Zpz_sc04360.1.g00020.1.sm.mkhc, Zpz_sc00017.1.g01150.1.am.mk, Zpz_sc00166.1.g00030.1.am.mk, Zpz_sc00039.1.g00100.1.am.mk, Zpz_sc01483.1.g00200.1.sm.mkhc, Zpz_sc03144.1.g00080.1.sm.mk, Zpz_sc04197.1.g00050.1.am.mk, Zpz_sc03543.1.g00060.1.sm.mkhc, Zpz_sc04688.1.g00010.1.am.mk, Zpz_sc00086.1.g00090.1.am.mk, Zpz_sc04422.1.g00030.1.am.mk, Zpz_sc02458.1.g00090.1.am.mkhc, Zpz_sc00046.1.g00650.1.sm.mkhc, Zpz_sc00596.1.g00180.1.sm.mkhc, Zpz_sc00908.1.g00190.1.sm.mkhc, Zpz_sc01662.1.g00110.1.sm.mk, Zpz_sc02717.1.g00100.1.am.mk, Zpz_sc04755.1.g00010.1.sm.mk, Zpz_sc00411.1.g00040.1.am.mk,
Zpz_sc01372.1.g00120.1.sm.mkhc, Zpz_sc02996.1.g00120.1.am.mk, Zpz_sc01161.1.g00150.1.am.mk, Zpz_sc03126.1.g00020.1.sm.mk, Zpz_sc01827.1.g00090.1.sm.mkhc, Zpz_sc00957.1.g00190.1.sm.mk, Zpz_sc00936.1.g00030.1.sm.mkhc, Zpz_sc00036.1.g00980.1.sm.mk, Zpz_sc00579.1.g00130.1.sm.mkhc, Zpz_sc01415.1.g00100.1.am.mk, Zpz_sc00148.1.g00410.1.am.mkhc, Zpz_sc01990.1.g00020.1.am.mk, Zpz_sc01712.1.g00040.1.am.mk, Zpz_sc00660.1.g00100.1.sm.mkhc, Zpz_sc03407.1.g00060.1.sm.mk, Zpz_sc00553.1.g00120.1.am.mk, Zpz_sc01166.1.g00020.1.sm.mk, Zpz_sc00007.1.g00280.1.sm.mk, Zpz_sc00092.1.g00440.1.am.mk, Zpz_sc00544.1.g00140.1.am.mk, Zpz_sc02493.1.g00100.1.am.mk, Zpz_sc00050.1.g00430.1.sm.mk, Zpz_sc00414.1.g00160.1.sm.mk, Zpz_sc00077.1.g00560.1.sm.mkhc, Zpz_sc02515.1.g00060.1.sm.mk,
Zpz_sc03197.1.g00030.1.am.mk, Zpz_sc01746.1.g00060.1.am.mk, Zpz_sc03597.1.g00070.1.am.mkhc, Zpz_sc01221.1.g00230.1.sm.mkhc, Zpz_sc03416.1.g00080.1.sm.mkhc, Zpz_sc00475.1.g00010.1.am.mk, Zpz_sc00027.1.g00420.1.am.mk, Zpz_sc00236.1.g00310.1.sm.mk, Zpz_sc00152.1.g00270.1.sm.mkhc, Zpz_sc00242.1.g00300.1.sm.mk, Zpz_sc01708.1.g00020.1.sm.mkhc, Zpz_sc01983.1.g00010.1.am.mk, Zpz_sc02258.1.g00080.1.sm.mkhc, Zpz_sc00818.1.g00080.1.sm.mk, Zpz_sc00079.1.g00160.1.sm.mkhc, Zpz_sc00146.1.g00580.1.sm.mkhc, Zpz_sc00918.1.g00030.1.sm.mk, Zpz_sc01032.1.g00130.1.am.mk, Zpz_sc00418.1.g00180.1.sm.mk, Zpz_sc00382.1.g00400.1.sm.mkhc, Zpz_sc00387.1.g00230.1.am.mk, Zpz_sc01116.1.g00100.1.am.mkhc, Zpz_sc00084.1.g00330.1.sm.mk, Zpz_sc00046.1.g00380.1.sm.mkhc, Zpz_sc00105.1.g00080.1.sm.mkhc,
Zpz_sc00580.1.g00180.1.sm.mk, Zpz_sc02912.1.g00090.1.sm.mkhc, Zpz_sc01056.1.g00120.1.am.mkhc, Zpz_sc03163.1.g00070.1.am.mk, Zpz_sc01071.1.g00070.1.am.mk, Zpz_sc00097.1.g00780.1.sm.mkhc, Zpz_sc00322.1.g00110.1.am.mk, Zpz_sc00039.1.g00680.1.sm.mk, Zpz_sc01702.1.g00030.1.sm.mk, Zpz_sc01298.1.g00120.1.sm.mk, Zpz_sc01256.1.g00140.1.sm.mkhc, Zpz_sc00021.1.g00060.1.am.mk, Zpz_sc00998.1.g00260.1.sm.mk, Zpz_sc00629.1.g00130.1.sm.mkhc, Zpz_sc02958.1.g00080.1.sm.mk, Zpz_sc01250.1.g00190.1.am.mk, Zpz_sc01211.1.g00140.1.es.mkhc, Zpz_sc03557.1.g00040.1.sm.mk, Zpz_sc01678.1.g00060.1.am.mk, Zpz_sc02252.1.g00070.1.sm.mkhc, Zpz_sc03688.1.g00020.1.am.mk, Zpz_sc01748.1.g00070.1.am.mk, Zpz_sc00443.1.g00340.1.sm.mk, Zpz_sc01183.1.g00090.1.sm.mk, Zpz_sc01489.1.g00020.1.am.mk,
Zpz_sc03118.1.g00070.1.sm.mk, Zpz_sc02704.1.g00070.1.am.mk, Zpz_sc02078.1.g00030.1.am.mk, Zpz_sc01624.1.g00010.1.am.mkhc, Zpz_sc01072.1.g00060.1.sm.mkhc, Zpz_sc01413.1.g00120.1.sm.mkhc, Zpz_sc00436.1.g00050.1.sm.mk, Zpz_sc02412.1.g00010.1.am.mk, Zpz_sc00375.1.g00150.1.sm.mkhc, Zpz_sc03403.1.g00040.1.am.mk, Zpz_sc02259.1.g00050.1.sm.mk, Zpz_sc00167.1.g00380.1.sm.mk, Zpz_sc01957.1.g00050.1.sm.mk, Zpz_sc00264.1.g00370.1.sm.mkhc, Zpz_sc00134.1.g00500.1.am.mkhc, Zpz_sc02054.1.g00060.1.am.mk, Zpz_sc01535.1.g00080.1.sm.mkhc, Zpz_sc00161.1.g00220.1.sm.mkhc, Zpz_sc02514.1.g00030.1.am.mk, Zpz_sc00354.1.g00150.1.sm.mk, Zpz_sc00046.1.g00560.1.am.mkhc, Zpz_sc00945.1.g00070.1.sm.mkhc, Zpz_sc02370.1.g00120.1.am.mk, Zpz_sc00036.1.g00030.1.sm.mkhc, Zpz_sc02126.1.g00070.1.sm.mkhc,
Zpz_sc00013.1.g00090.1.am.mkhc, Zpz_sc02980.1.g00010.1.sm.mkhc, Zpz_sc00001.1.g03260.1.am.mk, Zpz_sc00095.1.g00740.1.am.mk, Zpz_sc00172.1.g00090.1.am.mk, Zpz_sc00550.1.g00220.1.am.mkhc, Zpz_sc00033.1.g00520.1.sm.mkhc, Zpz_sc00530.1.g00330.1.sm.mkhc, Zpz_sc02025.1.g00090.1.sm.mkhc, Zpz_sc00875.1.g00170.1.sm.mkhc, Zpz_sc00197.1.g00380.1.am.mk, Zpz_sc01782.1.g00090.1.sm.mk, Zpz_sc00322.1.g00280.1.am.mkhc, Zpz_sc00060.1.g00040.1.sm.mkhc, Zpz_sc02275.1.g00120.1.sm.mk, Zpz_sc01159.1.g00030.1.am.mk, Zpz_sc00005.1.g00250.1.am.mkhc, Zpz_sc00506.1.g00130.1.sm.mkhc, Zpz_sc03638.1.g00030.1.sm.mkhc, Zpz_sc00787.1.g00030.1.sm.mk, Zpz_sc02912.1.g00050.1.am.mk, Zpz_sc01822.1.g00130.1.am.mk, Zpz_sc01552.1.g00130.1.sm.mk, Zpz_sc01134.1.g00090.1.am.mk, Zpz_sc03269.1.g00040.1.am.mk,
Zpz_sc00077.1.g00800.1.am.mk, Zpz_sc00104.1.g00230.1.sm.mkhc, Zpz_sc01156.1.g00080.1.sm.mkhc, Zpz_sc00069.1.g00080.1.es.mkhc, Zpz_sc01760.1.g00070.1.am.mk, Zpz_sc01463.1.g00060.1.sm.mk, Zpz_sc03545.1.g00010.1.sm.mk, Zpz_sc01114.1.g00070.1.am.mkhc, Zpz_sc02016.1.g00050.1.am.mk, Zpz_sc01518.1.g00050.1.sm.mkhc, Zpz_sc02133.1.g00130.1.sm.mk, Zpz_sc00466.1.g00320.1.sm.mk, Zpz_sc00883.1.g00260.1.sm.mk, Zpz_sc01043.1.g00060.1.sm.mkhc, Zpz_sc03307.1.g00060.1.sm.mkhc, Zpz_sc01103.1.g00180.1.am.mkhc, Zpz_sc00029.1.g00940.1.sm.mk, Zpz_sc01982.1.g00070.1.sm.mkhc, Zpz_sc02520.1.g00070.1.sm.mk, Zpz_sc00382.1.g00090.1.sm.mkhc, Zpz_sc00407.1.g00070.1.am.mk, Zpz_sc00784.1.g00090.1.sm.mk, Zpz_sc00097.1.g00010.1.sm.mk, Zpz_sc01796.1.g00140.1.sm.mkhc, Zpz_sc01269.1.g00060.1.am.mkhc,
Zpz_sc00677.1.g00150.1.sm.mk, Zpz_sc00045.1.g00430.1.sm.mkhc, Zpz_sc03228.1.g00050.1.sm.mk, Zpz_sc03412.1.g00010.1.am.mk, Zpz_sc04830.1.g00010.1.sm.mkhc, Zpz_sc01795.1.g00020.1.sm.mk, Zpz_sc00393.1.g00180.1.am.mk, Zpz_sc00273.1.g00170.1.sm.mk, Zpz_sc00315.1.g00140.1.am.mk, Zpz_sc00074.1.g00470.1.am.mk, Zpz_sc02694.1.g00010.1.sm.mk, Zpz_sc00979.1.g00150.1.am.mk, Zpz_sc03220.1.g00040.1.am.mk, Zpz_sc00637.1.g00060.1.am.mk, Zpz_sc02457.1.g00090.1.am.mk, Zpz_sc02625.1.g00050.1.sm.mkhc, Zpz_sc00897.1.g00150.1.sm.mkhc, Zpz_sc00534.1.g00120.1.sm.mkhc, Zpz_sc00435.1.g00390.1.sm.mkhc, Zpz_sc00234.1.g00050.1.sm.mk, Zpz_sc01721.1.g00130.1.sm.mk, Zpz_sc00699.1.g00370.1.sm.mk, Zpz_sc00636.1.g00240.1.sm.mkhc, Zpz_sc00695.1.g00230.1.am.mk, Zpz_sc01112.1.g00140.1.sm.mk,
Zpz_sc01711.1.g00120.1.am.mk, Zpz_sc00521.1.g00410.1.sm.mkhc, Zpz_sc04801.1.g00010.1.am.mk, Zpz_sc04633.1.g00060.1.am.mk, Zpz_sc00046.1.g00740.1.sm.mk, Zpz_sc01683.1.g00170.1.es.mkhc, Zpz_sc00095.1.g00640.1.sm.mkhc, Zpz_sc00306.1.g00390.1.sm.mkhc, Zpz_sc01518.1.g00130.1.sm.mkhc, Zpz_sc02471.1.g00020.1.es.mkhc, Zpz_sc00097.1.g00230.1.sm.mk, Zpz_sc00286.1.g00360.1.sm.mkhc, Zpz_sc00395.1.g00320.1.sm.mkhc, Zpz_sc00850.1.g00010.1.sm.mkhc, Zpz_sc01801.1.g00020.1.sm.mk, Zpz_sc00312.1.g00380.1.am.mk, Zpz_sc00371.1.g00140.1.sm.mkhc, Zpz_sc02712.1.g00080.1.sm.mkhc, Zpz_sc00395.1.g00180.1.sm.mk, Zpz_sc00281.1.g00240.1.am.mk, Zpz_sc01676.1.g00210.1.sm.mkhc, Zpz_sc00475.1.g00340.1.sm.mk, Zpz_sc00142.1.g00710.1.sm.mk, Zpz_sc00807.1.g00160.1.sm.mkhc, Zpz_sc00818.1.g00090.1.am.mk,
Zpz_sc00002.1.g01590.1.sm.mkhc, Zpz_sc03925.1.g00020.1.am.mk, Zpz_sc01722.1.g00040.1.sm.mkhc, Zpz_sc00017.1.g00150.1.sm.mkhc, Zpz_sc03942.1.g00050.1.sm.mk, Zpz_sc00190.1.g00290.1.am.mk, Zpz_sc00631.1.g00280.1.am.mk, Zpz_sc01397.1.g00060.1.sm.mkhc, Zpz_sc00633.1.g00250.1.sm.mk, Zpz_sc01417.1.g00060.1.am.mk, Zpz_sc00227.1.g00450.1.am.mk, Zpz_sc00896.1.g00080.1.sm.mkhc, Zpz_sc00221.1.g00210.1.sm.mk, Zpz_sc00032.1.g00370.1.sm.mk, Zpz_sc00001.1.g00070.1.sm.mk, Zpz_sc00699.1.g00260.1.am.mkhc, Zpz_sc00999.1.g00090.1.sm.mkhc, Zpz_sc02228.1.g00030.1.sm.mkhc, Zpz_sc00568.1.g00100.1.sm.mkhc, Zpz_sc01552.1.g00160.1.sm.mkhc, Zpz_sc01537.1.g00030.1.sm.mkhc, Zpz_sc00767.1.g00050.1.sm.mkhc, Zpz_sc00928.1.g00080.1.am.mk, Zpz_sc00014.1.g00240.1.am.mk, Zpz_sc00579.1.g00110.1.sm.mk,
Zpz_sc01284.1.g00040.1.am.mk, Zpz_sc01040.1.g00040.1.sm.mkhc, Zpz_sc02756.1.g00050.1.sm.mk, Zpz_sc01352.1.g00250.1.sm.mkhc, Zpz_sc00775.1.g00160.1.sm.mkhc, Zpz_sc00031.1.g00760.1.sm.mkhc, Zpz_sc00701.1.g00070.1.sm.mkhc, Zpz_sc00889.1.g00300.1.am.mkhc, Zpz_sc03168.1.g00020.1.am.mk, Zpz_sc00498.1.g00090.1.am.mk, Zpz_sc02763.1.g00030.1.sm.mkhc, Zpz_sc00002.1.g00730.1.am.mk, Zpz_sc00719.1.g00120.1.am.mk, Zpz_sc01855.1.g00170.1.sm.mk, Zpz_sc00632.1.g00350.1.am.mkhc, Zpz_sc00169.1.g00060.1.sm.mk, Zpz_sc02307.1.g00110.1.sm.mk, Zpz_sc01526.1.g00060.1.am.mk, Zpz_sc00003.1.g00080.1.sm.mk, Zpz_sc00334.1.g00220.1.sm.mk, Zpz_sc00446.1.g00120.1.am.mk, Zpz_sc00261.1.g00160.1.am.mk, Zpz_sc00665.1.g00220.1.am.mkhc, Zpz_sc02461.1.g00040.1.sm.mkhc, Zpz_sc00497.1.g00320.1.am.mk,
Zpz_sc00336.1.g00130.1.sm.mk, Zpz_sc00282.1.g00090.1.am.mkhc, Zpz_sc01196.1.g00180.1.am.mk, Zpz_sc00146.1.g00590.1.sm.mkhc, Zpz_sc00133.1.g00050.1.es.mkhc, Zpz_sc02290.1.g00040.1.sm.mk, Zpz_sc00763.1.g00210.1.am.mk, Zpz_sc02258.1.g00090.1.am.mk, Zpz_sc02963.1.g00030.1.sm.mk, Zpz_sc01687.1.g00140.1.sm.mkhc, Zpz_sc02228.1.g00060.1.sm.mkhc, Zpz_sc00486.1.g00280.1.sm.mkhc, Zpz_sc04368.1.g00020.1.sm.mkhc, Zpz_sc03284.1.g00010.1.sm.mk, Zpz_sc02479.1.g00080.1.sm.mkhc, Zpz_sc03981.1.g00020.1.sm.mk, Zpz_sc00580.1.g00090.1.es.mkhc, Zpz_sc00092.1.g00470.1.am.mkhc, Zpz_sc03698.1.g00010.1.sm.mkhc, Zpz_sc00097.1.g00540.1.sm.mkhc, Zpz_sc01476.1.g00050.1.sm.mkhc, Zpz_sc01156.1.g00140.1.am.mkhc, Zpz_sc01011.1.g00100.1.sm.mk, Zpz_sc05140.1.g00030.1.am.mkhc, Zpz_sc02302.1.g00050.1.am.mk,
Zpz_sc01228.1.g00120.1.am.mkhc, Zpz_sc00172.1.g00500.1.am.mk, Zpz_sc00143.1.g00550.1.sm.mk, Zpz_sc00836.1.g00060.1.am.mk, Zpz_sc00668.1.g00140.1.am.mk, Zpz_sc01718.1.g00060.1.sm.mkhc, Zpz_sc00086.1.g00440.1.sm.mkhc, Zpz_sc01088.1.g00090.1.am.mk, Zpz_sc00172.1.g00010.1.sm.mkhc, Zpz_sc02872.1.g00020.1.am.mkhc, Zpz_sc01133.1.g00010.1.am.mkhc, Zpz_sc00090.1.g00490.1.sm.mk, Zpz_sc01289.1.g00120.1.sm.mk, Zpz_sc00304.1.g00200.1.am.mk, Zpz_sc00150.1.g00470.1.am.mk, Zpz_sc01080.1.g00270.1.am.mk, Zpz_sc00157.1.g00250.1.sm.mkhc, Zpz_sc00783.1.g00150.1.sm.mkhc, Zpz_sc00175.1.g00030.1.sm.mkhc, Zpz_sc00481.1.g00230.1.am.mkhc, Zpz_sc03067.1.g00060.1.sm.mk, Zpz_sc03464.1.g00030.1.sm.mkhc, Zpz_sc01003.1.g00180.1.am.mk, Zpz_sc00216.1.g00070.1.am.mkhc, Zpz_sc00113.1.g00590.1.am.mkhc,
Zpz_sc00530.1.g00210.1.sm.mkhc, Zpz_sc03344.1.g00040.1.sm.mk, Zpz_sc00022.1.g00710.1.am.mk, Zpz_sc00301.1.g00340.1.sm.mk, Zpz_sc01287.1.g00160.1.am.mk, Zpz_sc03574.1.g00010.1.am.mk, Zpz_sc02254.1.g00080.1.am.mkhc, Zpz_sc03452.1.g00020.1.sm.mk, Zpz_sc02052.1.g00010.1.am.mk, Zpz_sc00001.1.g02940.1.sm.mkhc, Zpz_sc00046.1.g00360.1.sm.mkhc, Zpz_sc02210.1.g00030.1.sm.mkhc, Zpz_sc01506.1.g00040.1.am.mkhc, Zpz_sc00435.1.g00230.1.am.mkhc, Zpz_sc00249.1.g00130.1.am.mkhc, Zpz_sc01420.1.g00060.1.am.mk, Zpz_sc02481.1.g00120.1.sm.mk, Zpz_sc00236.1.g00030.1.sm.mk, Zpz_sc01681.1.g00110.1.sm.mkhc, Zpz_sc00143.1.g00370.1.sm.mk, Zpz_sc00736.1.g00040.1.sm.mkhc, Zpz_sc04617.1.g00010.1.am.mk, Zpz_sc00023.1.g00430.1.sm.mkhc, Zpz_sc00408.1.g00020.1.am.mk, Zpz_sc01709.1.g00030.1.am.mk,
Zpz_sc00837.1.g00030.1.am.mk, Zpz_sc01319.1.g00050.1.am.mk, Zpz_sc01124.1.g00040.1.sm.mk, Zpz_sc00385.1.g00040.1.sm.mk, Zpz_sc00121.1.g00530.1.am.mkhc, Zpz_sc02547.1.g00020.1.sm.mkhc, Zpz_sc00472.1.g00020.1.sm.mk, Zpz_sc00054.1.g00060.1.sm.mkhc, Zpz_sc02358.1.g00040.1.am.mk, Zpz_sc00522.1.g00140.1.am.mkhc, Zpz_sc01148.1.g00210.1.am.mk, Zpz_sc00977.1.g00120.1.sm.mk, Zpz_sc00251.1.g00270.1.sm.mk, Zpz_sc02358.1.g00050.1.sm.mk, Zpz_sc01302.1.g00040.1.am.mkhc, Zpz_sc03475.1.g00070.1.am.mkhc, Zpz_sc00020.1.g00500.1.sm.mk, Zpz_sc04379.1.g00020.1.am.mk, Zpz_sc00530.1.g00310.1.sm.mkhc, Zpz_sc00550.1.g00370.1.sm.mk, Zpz_sc04046.1.g00050.1.sm.mkhc, Zpz_sc01502.1.g00030.1.sm.mk, Zpz_sc00645.1.g00130.1.am.mk, Zpz_sc00579.1.g00070.1.am.mk, Zpz_sc00058.1.g00110.1.sm.mkhc,
Zpz_sc01627.1.g00090.1.sm.mkhc, Zpz_sc01882.1.g00040.1.am.mkhc, Zpz_sc01539.1.g00050.1.es.mkhc, Zpz_sc00620.1.g00240.1.am.mk, Zpz_sc00932.1.g00220.1.am.mk, Zpz_sc01663.1.g00150.1.sm.mkhc, Zpz_sc03501.1.g00080.1.sm.mk, Zpz_sc00086.1.g00300.1.sm.mk, Zpz_sc00927.1.g00270.1.am.mk, Zpz_sc04309.1.g00010.1.am.mk, Zpz_sc03314.1.g00040.1.sm.mkhc, Zpz_sc05190.1.g00010.1.am.mkhc, Zpz_sc00926.1.g00100.1.sm.mkhc, Zpz_sc03125.1.g00010.1.sm.mkhc, Zpz_sc00150.1.g00110.1.am.mk, Zpz_sc00294.1.g00160.1.sm.mk, Zpz_sc04210.1.g00010.1.sm.mkhc, Zpz_sc04569.1.g00020.1.am.mk, Zpz_sc00095.1.g00300.1.am.mk, Zpz_sc02201.1.g00070.1.am.mkhc, Zpz_sc01511.1.g00150.1.sm.mkhc, Zpz_sc05075.1.g00020.1.am.mk, Zpz_sc00200.1.g00260.1.sm.mkhc, Zpz_sc00530.1.g00020.1.am.mk, Zpz_sc00148.1.g00220.1.am.mk,
Zpz_sc03837.1.g00040.1.am.mkhc, Zpz_sc00544.1.g00180.1.am.mk, Zpz_sc01148.1.g00140.1.sm.mk, Zpz_sc03163.1.g00050.1.sm.mk, Zpz_sc03644.1.g00030.1.am.mk, Zpz_sc00167.1.g00280.1.sm.mk, Zpz_sc03286.1.g00070.1.sm.mkhc, Zpz_sc00027.1.g00960.1.am.mk, Zpz_sc00706.1.g00150.1.am.mk, Zpz_sc02796.1.g00120.1.sm.mk, Zpz_sc02446.1.g00130.1.es.mkhc, Zpz_sc01692.1.g00030.1.am.mk, Zpz_sc00002.1.g00310.1.sm.mk, Zpz_sc01203.1.g00030.1.sm.mkhc, Zpz_sc00486.1.g00290.1.sm.mkhc, Zpz_sc00028.1.g00050.1.sm.mk, Zpz_sc00779.1.g00100.1.sm.mkhc, Zpz_sc00001.1.g01490.1.sm.mkhc, Zpz_sc01632.1.g00050.1.sm.mk, Zpz_sc02364.1.g00080.1.am.mk, Zpz_sc00316.1.g00010.1.am.mkhc, Zpz_sc00536.1.g00050.1.sm.mk, Zpz_sc00918.1.g00080.1.am.mk, Zpz_sc01299.1.g00010.1.am.mk, Zpz_sc00001.1.g01390.1.sm.mkhc,
Zpz_sc00584.1.g00060.1.am.mk, Zpz_sc01502.1.g00210.1.am.mk, Zpz_sc04474.1.g00020.1.sm.mkhc, Zpz_sc00174.1.g00230.1.sm.mkhc, Zpz_sc01713.1.g00110.1.am.mk, Zpz_sc00300.1.g00220.1.am.mk, Zpz_sc00091.1.g00360.1.sm.mkhc, Zpz_sc01733.1.g00100.1.sm.mk, Zpz_sc00360.1.g00240.1.sm.mk, Zpz_sc02344.1.g00100.1.am.mk, Zpz_sc01720.1.g00020.1.am.mkhc, Zpz_sc02319.1.g00080.1.am.mk, Zpz_sc03694.1.g00040.1.sm.mkhc, Zpz_sc00188.1.g00260.1.am.mk, Zpz_sc01511.1.g00200.1.am.mk, Zpz_sc00026.1.g00720.1.am.mk, Zpz_sc01733.1.g00030.1.sm.mkhc, Zpz_sc00751.1.g00130.1.sm.mkhc, Zpz_sc02768.1.g00040.1.am.mkhc, Zpz_sc00774.1.g00040.1.am.mk, Zpz_sc04475.1.g00040.1.am.mk, Zpz_sc00485.1.g00300.1.sm.mkhc, Zpz_sc00119.1.g00540.1.sm.mk, Zpz_sc03152.1.g00040.1.sm.mkhc, Zpz_sc01808.1.g00040.1.es.mkhc,
Zpz_sc00525.1.g00040.1.am.mk, Zpz_sc00919.1.g00170.1.am.mk, Zpz_sc00621.1.g00040.1.sm.mkhc, Zpz_sc03075.1.g00090.1.sm.mk, Zpz_sc01635.1.g00050.1.sm.mk, Zpz_sc00854.1.g00200.1.sm.mk, Zpz_sc01540.1.g00050.1.am.mk, Zpz_sc01703.1.g00090.1.sm.mkhc, Zpz_sc01266.1.g00080.1.sm.mk, Zpz_sc00981.1.g00020.1.am.mk, Zpz_sc00115.1.g00330.1.sm.mkhc, Zpz_sc00036.1.g00120.1.sm.mkhc, Zpz_sc00206.1.g00470.1.sm.mkhc, Zpz_sc00292.1.g00210.1.sm.mkhc, Zpz_sc01072.1.g00140.1.sm.mk, Zpz_sc00614.1.g00260.1.sm.mk, Zpz_sc00937.1.g00180.1.sm.mkhc, Zpz_sc00135.1.g00140.1.sm.mkhc, Zpz_sc00155.1.g00440.1.am.mk, Zpz_sc00180.1.g00430.1.am.mkhc, Zpz_sc01039.1.g00150.1.sm.mk, Zpz_sc01720.1.g00150.1.am.mk, Zpz_sc00899.1.g00040.1.sm.mk, Zpz_sc01124.1.g00200.1.sm.mkhc, Zpz_sc00633.1.g00430.1.am.mkhc,
Zpz_sc00516.1.g00130.1.am.mk, Zpz_sc01953.1.g00090.1.am.mk, Zpz_sc00986.1.g00030.1.am.mkhc, Zpz_sc00475.1.g00120.1.sm.mkhc, Zpz_sc00252.1.g00080.1.sm.mkhc, Zpz_sc02905.1.g00040.1.sm.mk, Zpz_sc00580.1.g00260.1.sm.mkhc, Zpz_sc02692.1.g00050.1.sm.mkhc, Zpz_sc00110.1.g00610.1.am.mkhc, Zpz_sc00167.1.g00030.1.sm.mkhc, Zpz_sc02009.1.g00140.1.sm.mk, Zpz_sc00001.1.g01740.1.sm.mkhc, Zpz_sc00025.1.g00370.1.sm.mk, Zpz_sc01029.1.g00090.1.am.mk, Zpz_sc02625.1.g00020.1.sm.mk, Zpz_sc00532.1.g00280.1.sm.mkhc, Zpz_sc00792.1.g00050.1.am.mk, Zpz_sc01466.1.g00060.1.am.mk, Zpz_sc00634.1.g00120.1.sm.mkhc, Zpz_sc00041.1.g00470.1.am.mk, Zpz_sc01031.1.g00010.1.sm.mkhc, Zpz_sc00279.1.g00020.1.sm.mk, Zpz_sc00620.1.g00130.1.am.mkhc, Zpz_sc00517.1.g00250.1.sm.mk, Zpz_sc00126.1.g00030.1.am.mk,
Zpz_sc00896.1.g00090.1.sm.mkhc, Zpz_sc00200.1.g00030.1.sm.mkhc, Zpz_sc00322.1.g00100.1.am.mk, Zpz_sc01393.1.g00060.1.am.mk, Zpz_sc00358.1.g00420.1.es.mkhc, Zpz_sc00441.1.g00210.1.am.mkhc, Zpz_sc03703.1.g00030.1.sm.mkhc, Zpz_sc00959.1.g00070.1.am.mk, Zpz_sc00121.1.g00340.1.sm.mk, Zpz_sc04223.1.g00050.1.sm.mk, Zpz_sc00018.1.g00340.1.sm.mkhc, Zpz_sc02712.1.g00020.1.sm.mkhc, Zpz_sc01966.1.g00030.1.sm.mk, Zpz_sc01886.1.g00150.1.am.mkhc, Zpz_sc00928.1.g00200.1.am.mk, Zpz_sc01974.1.g00020.1.am.mk, Zpz_sc00001.1.g01040.1.am.mkhc, Zpz_sc00007.1.g01740.1.am.mk, Zpz_sc00832.1.g00060.1.am.mk, Zpz_sc02547.1.g00070.1.am.mk, Zpz_sc00406.1.g00250.1.sm.mk, Zpz_sc00026.1.g00440.1.es.mkhc, Zpz_sc00289.1.g00320.1.sm.mkhc, Zpz_sc02096.1.g00040.1.am.mk, Zpz_sc00276.1.g00290.1.am.mk,
Zpz_sc01223.1.g00080.1.sm.mkhc, Zpz_sc00382.1.g00070.1.sm.mkhc, Zpz_sc01047.1.g00150.1.am.mk, Zpz_sc01485.1.g00170.1.am.mk, Zpz_sc00235.1.g00310.1.am.mk, Zpz_sc01196.1.g00100.1.sm.mk, Zpz_sc00811.1.g00020.1.am.mk, Zpz_sc02620.1.g00020.1.sm.mkhc, Zpz_sc00775.1.g00190.1.sm.mkhc, Zpz_sc01796.1.g00020.1.sm.mkhc, Zpz_sc00931.1.g00210.1.am.mk, Zpz_sc00027.1.g00740.1.sm.mkhc, Zpz_sc00114.1.g00070.1.am.mk, Zpz_sc01266.1.g00210.1.sm.mkhc, Zpz_sc00772.1.g00260.1.sm.mkhc, Zpz_sc01849.1.g00080.1.sm.mkhc, Zpz_sc02342.1.g00010.1.sm.mkhc, Zpz_sc00899.1.g00180.1.am.mk, Zpz_sc00020.1.g00800.1.am.mk, Zpz_sc02354.1.g00030.1.sm.mk, Zpz_sc00197.1.g00350.1.am.mk, Zpz_sc01734.1.g00070.1.sm.mkhc, Zpz_sc00486.1.g00110.1.sm.mkhc, Zpz_sc01413.1.g00140.1.sm.mk, Zpz_sc00022.1.g00590.1.sm.mkhc,
Zpz_sc01148.1.g00170.1.sm.mk, Zpz_sc00011.1.g00840.1.es.mkhc, Zpz_sc00579.1.g00220.1.sm.mk, Zpz_sc00107.1.g00430.1.sm.mk, Zpz_sc02522.1.g00040.1.sm.mkhc, Zpz_sc01483.1.g00040.1.sm.mk, Zpz_sc00923.1.g00080.1.es.mkhc, Zpz_sc03590.1.g00070.1.sm.mkhc, Zpz_sc00812.1.g00030.1.am.mk, Zpz_sc00435.1.g00370.1.sm.mkhc, Zpz_sc00843.1.g00110.1.sm.mkhc, Zpz_sc00039.1.g00520.1.am.mkhc, Zpz_sc02373.1.g00050.1.sm.mkhc, Zpz_sc00226.1.g00260.1.am.mk, Zpz_sc00261.1.g00470.1.sm.mkhc, Zpz_sc02247.1.g00100.1.sm.mkhc, Zpz_sc04200.1.g00040.1.am.mk, Zpz_sc02569.1.g00040.1.am.mk, Zpz_sc00374.1.g00090.1.am.mkhc, Zpz_sc04297.1.g00020.1.am.mk, Zpz_sc00134.1.g00140.1.sm.mkhc, Zpz_sc00286.1.g00140.1.am.mk, Zpz_sc00475.1.g00170.1.sm.mk, Zpz_sc01455.1.g00210.1.sm.mkhc, Zpz_sc00695.1.g00250.1.am.mk,
Zpz_sc01164.1.g00060.1.am.mk, Zpz_sc03074.1.g00100.1.sm.mk, Zpz_sc00100.1.g00060.1.sm.mk, Zpz_sc02082.1.g00030.1.sm.mkhc, Zpz_sc00039.1.g00250.1.am.mk, Zpz_sc01888.1.g00090.1.sm.mkhc, Zpz_sc00435.1.g00310.1.am.mkhc, Zpz_sc00359.1.g00110.1.am.mk, Zpz_sc01425.1.g00220.1.sm.mkhc, Zpz_sc00368.1.g00010.1.am.mk, Zpz_sc05139.1.g00010.1.am.mk, Zpz_sc02211.1.g00010.1.am.mk, Zpz_sc01516.1.g00090.1.sm.mkhc, Zpz_sc00768.1.g00170.1.sm.mkhc, Zpz_sc03512.1.g00020.1.sm.mk, Zpz_sc00706.1.g00210.1.am.mk, Zpz_sc00693.1.g00030.1.am.mk, Zpz_sc00521.1.g00130.1.sm.mk, Zpz_sc00053.1.g00510.1.sm.mk, Zpz_sc01660.1.g00120.1.sm.mkhc, Zpz_sc00999.1.g00040.1.sm.mkhc, Zpz_sc00636.1.g00250.1.sm.mkhc, Zpz_sc00035.1.g00240.1.am.mk, Zpz_sc00986.1.g00170.1.am.mk, Zpz_sc00418.1.g00070.1.am.mkhc,
Zpz_sc04432.1.g00020.1.sm.mkhc, Zpz_sc01154.1.g00080.1.am.mk, Zpz_sc00734.1.g00010.1.am.mk, Zpz_sc04192.1.g00020.1.am.mk, Zpz_sc02718.1.g00060.1.am.mkhc, Zpz_sc02692.1.g00110.1.sm.mk, Zpz_sc00253.1.g00200.1.am.mk, Zpz_sc00774.1.g00280.1.am.mk, Zpz_sc00007.1.g00590.1.sm.mkhc, Zpz_sc00763.1.g00030.1.am.mk, Zpz_sc00422.1.g00270.1.es.mkhc, Zpz_sc00389.1.g00410.1.sm.mk, Zpz_sc03383.1.g00060.1.am.mk, Zpz_sc00062.1.g00030.1.sm.mk, Zpz_sc00636.1.g00230.1.am.mkhc, Zpz_sc00194.1.g00440.1.sm.mkhc, Zpz_sc00730.1.g00300.1.am.mkhc, Zpz_sc01442.1.g00070.1.sm.mkhc, Zpz_sc01740.1.g00070.1.sm.mkhc, Zpz_sc00013.1.g00780.1.sm.mk, Zpz_sc01609.1.g00060.1.am.mk, Zpz_sc00163.1.g00140.1.am.mkhc, Zpz_sc04335.1.g00020.1.am.mk, Zpz_sc00246.1.g00570.1.sm.mkhc, Zpz_sc01747.1.g00010.1.am.mk,
Zpz_sc01630.1.g00150.1.am.mk, Zpz_sc00045.1.g00530.1.sm.mk, Zpz_sc03700.1.g00030.1.am.mk, Zpz_sc02436.1.g00040.1.sm.mkhc, Zpz_sc00935.1.g00150.1.am.mk, Zpz_sc01432.1.g00010.1.sm.mk, Zpz_sc01032.1.g00110.1.sm.mkhc, Zpz_sc01976.1.g00080.1.sm.mk, Zpz_sc01529.1.g00010.1.sm.mk, Zpz_sc00346.1.g00410.1.sm.mk, Zpz_sc03851.1.g00010.1.am.mk, Zpz_sc00609.1.g00240.1.sm.mk, Zpz_sc00050.1.g00810.1.am.mk, Zpz_sc04861.1.g00020.1.am.mkhc, Zpz_sc04577.1.g00030.1.am.mk, Zpz_sc00016.1.g01030.1.am.mkhc, Zpz_sc02902.1.g00030.1.am.mk, Zpz_sc01350.1.g00230.1.sm.mk, Zpz_sc02663.1.g00070.1.am.mk, Zpz_sc02206.1.g00090.1.am.mk, Zpz_sc00115.1.g00320.1.sm.mk, Zpz_sc02720.1.g00010.1.am.mk, Zpz_sc01624.1.g00160.1.sm.mkhc, Zpz_sc01309.1.g00010.1.am.mk, Zpz_sc01330.1.g00090.1.am.mk
